A KEGG organism pathway
Organism: Xenorhabdus sp. TH1 (Prokaryotes > Bacteria > Enterobacteria > Xenorhabdus)
The steps and any description are KEGG's general ones. This genome's genes are matched to them by orthology.
Only part of this genome's gene assignments is listed here.

Reaction sequence 1 (genes listed for only part of it)
Step 1: Tetrahydrofolate <=> 5,10-Methylenetetrahydrofolate. 5,10-Methylenetetrahydrofolate + Glycine + H2O <=> Tetrahydrofolate + L-Serine (R00945, EC 2.1.2.1). Catalysed by glycine hydroxymethyltransferase: glyA (WDV74_04740).
Step 2: 5,10-Methylenetetrahydrofolate <=> 5,10-Methenyltetrahydrofolate. 5,10-Methylenetetrahydrofolate + NADP+ <=> 5,10-Methenyltetrahydrofolate + NADPH (R01220, EC 1.5.1.5). Catalysed by methylenetetrahydrofolate dehydrogenase (NADP+) / methenyltetrahydrofolate cyclohydrolase: folD (WDV74_12905).
Step 3: 5,10-Methenyltetrahydrofolate <=> 10-Formyltetrahydrofolate. 5,10-Methenyltetrahydrofolate + H2O <=> 10-Formyltetrahydrofolate + H+ (R01655, EC 3.5.4.9). Catalysed by methylenetetrahydrofolate dehydrogenase (NADP+) / methenyltetrahydrofolate cyclohydrolase: folD.
Step 4: 10-Formyltetrahydrofolate <=> Tetrahydrofolate. Reaction R00943.

Further reactions
* L-Cystathionine => L-Cysteine. L-Cystathionine + H2O <=> L-Cysteine + Ammonia + 2-Oxobutanoate (R01001, EC 4.4.1.1). Catalysed by cystathionine gamma-lyase: WDV74_03685.
* Choline => Betaine aldehyde. Choline + Acceptor <=> Betaine aldehyde + Reduced acceptor (R01025, EC 1.1.99.1). Catalysed by choline dehydrogenase: betA (WDV74_11920).
* L-Methionine => S-Adenosyl-L-methionine. Orthophosphate + Diphosphate + S-Adenosyl-L-methionine <=> ATP + L-Methionine + H2O (R00177, EC 2.5.1.6). Catalysed by S-adenosylmethionine synthetase: metK (WDV74_03605).
* Tetrahydrofolate <=> 5,10-Methylenetetrahydrofolate. [Protein]-S8-aminomethyldihydrolipoyllysine + Tetrahydrofolate <=> Dihydrolipoylprotein + 5,10-Methylenetetrahydrofolate + Ammonia (R04125, EC 2.1.2.10). Catalysed by glycine cleavage system T protein (aminomethyltransferase): gcvT (WDV74_03975).
* Dihydrofolate <=> Tetrahydrofolate. Tetrahydrofolate + NAD+ <=> Dihydrofolate + NADH + H+ (R00936, EC 1.5.1.3). Catalysed by dihydrofolate reductase: folA (WDV74_02245).
* Dihydrofolate <=> Tetrahydrofolate. Tetrahydrofolate + NADP+ <=> Dihydrofolate + NADPH + H+ (R00939, EC 1.5.1.3). Catalysed by dihydrofolate reductase: folA.
* 5,10-Methylenetetrahydrofolate => 5-Methyltetrahydrofolate. 5-Methyltetrahydrofolate + NAD+ <=> 5,10-Methylenetetrahydrofolate + NADH + H+ (R07168, EC 1.5.1.54). Catalysed by methylenetetrahydrofolate reductase (NADH): metF (WDV74_15960).
* 5,10-Methenyltetrahydrofolate => Folinic acid. Folinic acid <=> 5,10-Methenyltetrahydrofolate + H2O (R02300, EC 2.1.2.10). Catalysed by glycine cleavage system T protein (aminomethyltransferase): gcvT.
* 5,10-Methenyltetrahydrofolate => Tetrahydrofolate. 5'-Phosphoribosylglycinamide + 5,10-Methenyltetrahydrofolate + H2O <=> 5'-Phosphoribosyl-N-formylglycinamide + Tetrahydrofolate (R04326, EC 2.1.2.2). Catalysed by phosphoribosylglycinamide formyltransferase 1: purN (WDV74_10015).
* 10-Formyltetrahydrofolate => Tetrahydrofolate. 10-Formyltetrahydrofolate + H2O <=> Formate + Tetrahydrofolate (R00944, EC 3.5.1.10). Catalysed by formyltetrahydrofolate deformylase: purU (WDV74_09195).
* 10-Formyltetrahydrofolate <=> Tetrahydrofolate. 10-Formyltetrahydrofolate + 5'-Phosphoribosylglycinamide <=> Tetrahydrofolate + 5'-Phosphoribosyl-N-formylglycinamide (R04325, EC 2.1.2.2). Catalysed by phosphoribosylglycinamide formyltransferase 1: purN.
* 10-Formyltetrahydrofolate <=> Tetrahydrofolate. 10-Formyltetrahydrofolate + 1-(5'-Phosphoribosyl)-5-amino-4-imidazolecarboxamide <=> Tetrahydrofolate + 1-(5'-Phosphoribosyl)-5-formamido-4-imidazolecarboxamide (R04560, EC 2.1.2.3). Catalysed by phosphoribosylaminoimidazolecarboxamide formyltransferase / IMP cyclohydrolase: purH (WDV74_01425).
* Folate => Tetrahydrofolate. Tetrahydrofolate + 2 NAD+ <=> Folate + 2 NADH + 2 H+ (R00937, EC 1.5.1.3). Catalysed by dihydrofolate reductase: folA.
* Folate => Tetrahydrofolate. Tetrahydrofolate + 2 NADP+ <=> Folate + 2 NADPH + 2 H+ (R00940, EC 1.5.1.3). Catalysed by dihydrofolate reductase: folA.
* Folate <=> Dihydrofolate. Dihydrofolate + NAD+ <=> Folate + NADH + H+ (R02235, EC 1.5.1.3). Catalysed by dihydrofolate reductase: folA.
* Folate <=> Dihydrofolate. Dihydrofolate + NADP+ <=> Folate + NADPH + H+ (R02236, EC 1.5.1.3). Catalysed by dihydrofolate reductase: folA.

Other genes on the map
* lpdA (WDV74_03895): dihydrolipoyl dehydrogenase [K00382; EC 1.8.1.4]
* gcvH (WDV74_03980): glycine cleavage system H protein [K02437]

Name of this pathway: One carbon pool by folate - Xenorhabdus sp. TH1
KEGG pathway xet00670
Class: Metabolism > Metabolism of cofactors and vitamins
